# Protein biosynthesis > ribosome biogenesis > small ribosomal subunit (SSU) > SSU processome > pre-40S ribosomal subunit nuclear assembly

Organism: Gossypium hirsutum
Source: MapMan bin assignment (PLAZA 5.0)

Protein biosynthesis > ribosome biogenesis > small ribosomal subunit (SSU) > SSU processome > pre-40S ribosomal subunit nuclear assembly > MPP10 module (7):
Gohir.A05G003100, Gohir.A06G159200, Gohir.A12G275100, Gohir.D05G003500, Gohir.D06G165100, Gohir.D12G108500, Gohir.D12G275800

Protein biosynthesis > ribosome biogenesis > small ribosomal subunit (SSU) > SSU processome > pre-40S ribosomal subunit nuclear assembly > assembly factor (UTP7) (2):
Gohir.A07G183600, Gohir.D07G190300

Protein biosynthesis > ribosome biogenesis > small ribosomal subunit (SSU) > SSU processome > pre-40S ribosomal subunit nuclear assembly > assembly factor (UTP14) (4):
Gohir.A12G131050, Gohir.A12G130000, Gohir.D12G133800, Gohir.D12G134950

Protein biosynthesis > ribosome biogenesis > small ribosomal subunit (SSU) > SSU processome > pre-40S ribosomal subunit nuclear assembly > assembly factor (UTP11) (5):
Gohir.D10G227700, Gohir.A08G129500, Gohir.A06G180400, Gohir.A12G148851, Gohir.A06G180300

Protein biosynthesis > ribosome biogenesis > small ribosomal subunit (SSU) > SSU processome > pre-40S ribosomal subunit nuclear assembly > assembly factor (NOC4) (2):
- Gohir.A13G065000
- Gohir.D13G057300

Protein biosynthesis > ribosome biogenesis > small ribosomal subunit (SSU) > SSU processome > pre-40S ribosomal subunit nuclear assembly > assembly factor (SWA3/RH36) (2):
Gohir.D08G084700, Gohir.A08G101100

Protein biosynthesis > ribosome biogenesis > small ribosomal subunit (SSU) > SSU processome > pre-40S ribosomal subunit nuclear assembly > assembly factor (FAP7) (2):
Gohir.A08G047300 Gohir.D08G057700

Protein biosynthesis > ribosome biogenesis > small ribosomal subunit (SSU) > SSU processome > pre-40S ribosomal subunit nuclear assembly > UtpA module (8):
Gohir.A02G089200, Gohir.A07G043301, Gohir.A08G044300, Gohir.A10G151900, Gohir.D02G112100, Gohir.D07G047701, Gohir.D08G054000, Gohir.D10G114400

Protein biosynthesis > ribosome biogenesis > small ribosomal subunit (SSU) > SSU processome > pre-40S ribosomal subunit nuclear assembly > UtpB module (15):
Gohir.A11G329100, Gohir.D04G108500, Gohir.A09G084900, Gohir.D08G026300, Gohir.D05G174500, Gohir.D13G161600, Gohir.D09G084800, Gohir.D04G014300, Gohir.A08G016100, Gohir.A13G156800, Gohir.A05G171400, Gohir.A12G176700, Gohir.A04G069900, Gohir.D11G348100, Gohir.A05G401500

Protein biosynthesis > ribosome biogenesis > small ribosomal subunit (SSU) > SSU processome > pre-40S ribosomal subunit nuclear assembly > UtpC module (4):
- Gohir.A13G118100
- Gohir.D13G121900
- Gohir.D11G190600
- Gohir.A11G184100

Protein biosynthesis > ribosome biogenesis > small ribosomal subunit (SSU) > SSU processome > pre-40S ribosomal subunit nuclear assembly > assembly factor (ENP1) (3):
- Gohir.A07G112700
- Gohir.D07G116200
- Gohir.A09G098001

Protein biosynthesis > ribosome biogenesis > small ribosomal subunit (SSU) > SSU processome > pre-40S ribosomal subunit nuclear assembly > assembly factor (UTP2/NOP14) (2):
- Gohir.A04G145600
- Gohir.D04G190100

Protein biosynthesis > ribosome biogenesis > small ribosomal subunit (SSU) > SSU processome > pre-40S ribosomal subunit nuclear assembly > assembly factor (Sof1) (2):
Gohir.A03G154700, Gohir.D02G177700

Protein biosynthesis > ribosome biogenesis > small ribosomal subunit (SSU) > SSU processome > pre-40S ribosomal subunit nuclear assembly > assembly factor (Rrp9/YAO1) (2):
- Gohir.D02G104300
- Gohir.A02G094000

Protein biosynthesis > ribosome biogenesis > small ribosomal subunit (SSU) > SSU processome > pre-40S ribosomal subunit nuclear assembly > assembly factor (RRP5) (2):
Gohir.A09G130300, Gohir.D09G126300

Identifier: 17.1.3.2.1
Parent bin: Protein biosynthesis > ribosome biogenesis > small ribosomal subunit (SSU) > SSU processome
Child terms with annotated genes: Protein biosynthesis > ribosome biogenesis > small ribosomal subunit (SSU) > SSU processome > pre-40S ribosomal subunit nuclear assembly > MPP10 module (7); Protein biosynthesis > ribosome biogenesis > small ribosomal subunit (SSU) > SSU processome > pre-40S ribosomal subunit nuclear assembly > assembly factor (UTP7) (2); Protein biosynthesis > ribosome biogenesis > small ribosomal subunit (SSU) > SSU processome > pre-40S ribosomal subunit nuclear assembly > assembly factor (UTP14) (4); Protein biosynthesis > ribosome biogenesis > small ribosomal subunit (SSU) > SSU processome > pre-40S ribosomal subunit nuclear assembly > assembly factor (UTP11) (5); Protein biosynthesis > ribosome biogenesis > small ribosomal subunit (SSU) > SSU processome > pre-40S ribosomal subunit nuclear assembly > assembly factor (NOC4) (2); Protein biosynthesis > ribosome biogenesis > small ribosomal subunit (SSU) > SSU processome > pre-40S ribosomal subunit nuclear assembly > assembly factor (SWA3/RH36) (2); Protein biosynthesis > ribosome biogenesis > small ribosomal subunit (SSU) > SSU processome > pre-40S ribosomal subunit nuclear assembly > assembly factor (FAP7) (2); Protein biosynthesis > ribosome biogenesis > small ribosomal subunit (SSU) > SSU processome > pre-40S ribosomal subunit nuclear assembly > UtpA module (8); Protein biosynthesis > ribosome biogenesis > small ribosomal subunit (SSU) > SSU processome > pre-40S ribosomal subunit nuclear assembly > UtpB module (15); Protein biosynthesis > ribosome biogenesis > small ribosomal subunit (SSU) > SSU processome > pre-40S ribosomal subunit nuclear assembly > UtpC module (4); Protein biosynthesis > ribosome biogenesis > small ribosomal subunit (SSU) > SSU processome > pre-40S ribosomal subunit nuclear assembly > assembly factor (ENP1) (3); Protein biosynthesis > ribosome biogenesis > small ribosomal subunit (SSU) > SSU processome > pre-40S ribosomal subunit nuclear assembly > assembly factor (UTP2/NOP14) (2); Protein biosynthesis > ribosome biogenesis > small ribosomal subunit (SSU) > SSU processome > pre-40S ribosomal subunit nuclear assembly > assembly factor (Sof1) (2); Protein biosynthesis > ribosome biogenesis > small ribosomal subunit (SSU) > SSU processome > pre-40S ribosomal subunit nuclear assembly > assembly factor (Rrp9/YAO1) (2); Protein biosynthesis > ribosome biogenesis > small ribosomal subunit (SSU) > SSU processome > pre-40S ribosomal subunit nuclear assembly > assembly factor (RRP5) (2)
